MapMan bin: Vesicle trafficking > multi-pathway trafficking regulation > vesicle tethering > RAB-GTPase membrane association > RAB-GTPase geranylgeranyltransferase (RGT) complex
Species: Manihot esculenta
Database: MapMan bin assignment (MapMan store resource 540)
Identifier: 22.5.2.4.1
Parent bin: Vesicle trafficking > multi-pathway trafficking regulation > vesicle tethering > RAB-GTPase membrane association
Child terms with annotated genes: Vesicle trafficking > multi-pathway trafficking regulation > vesicle tethering > RAB-GTPase membrane association > RAB-GTPase geranylgeranyltransferase (RGT) complex > subunit alpha (1); Vesicle trafficking > multi-pathway trafficking regulation > vesicle tethering > RAB-GTPase membrane association > RAB-GTPase geranylgeranyltransferase (RGT) complex > subunit beta (1); Vesicle trafficking > multi-pathway trafficking regulation > vesicle tethering > RAB-GTPase membrane association > RAB-GTPase geranylgeranyltransferase (RGT) complex > accessory subunit (1)

Vesicle trafficking > multi-pathway trafficking regulation > vesicle tethering > RAB-GTPase membrane association > RAB-GTPase geranylgeranyltransferase (RGT) complex > subunit alpha (1):
- LOC110615614 (geranylgeranyl transferase type-2 subunit alpha 1)

Vesicle trafficking > multi-pathway trafficking regulation > vesicle tethering > RAB-GTPase membrane association > RAB-GTPase geranylgeranyltransferase (RGT) complex > subunit beta (1):
- LOC110613628 (geranylgeranyl transferase type-2 subunit beta 1)

Vesicle trafficking > multi-pathway trafficking regulation > vesicle tethering > RAB-GTPase membrane association > RAB-GTPase geranylgeranyltransferase (RGT) complex > accessory subunit (1):
- LOC110608597 (rab escort protein 1)
